Pathway: Fatty acid degradation - Proteiniclasticum sp. QWL-01
KEGG pathway proq00071
Organism: Proteiniclasticum sp. QWL-01 (Prokaryotes > Bacteria > Clostridia > Proteiniclasticum)
The steps and any description are KEGG's general ones. This genome's genes are matched to them by orthology.
Only part of this genome's gene assignments is listed here.
Class: Metabolism > Lipid metabolism

Reactions
- Hexanoyl-CoA => trans-Hex-2-enoyl-CoA. Hexanoyl-CoA + FAD <=> trans-Hex-2-enoyl-CoA + FADH2 (R04751, EC 1.3.8.1). Catalysed by butyryl-CoA dehydrogenase: P6M73_04560.
- 3-Oxohexanoyl-CoA <=> Butanoyl-CoA + Acetyl-CoA. Acetyl-CoA + Butanoyl-CoA <=> CoA + 3-Oxohexanoyl-CoA (R01177, EC 2.3.1.9). Catalysed by acetyl-CoA C-acetyltransferase: P6M73_04555.
- Butanoyl-CoA => Crotonoyl-CoA. Butanoyl-CoA + FAD <=> FADH2 + Crotonoyl-CoA (R01175, EC 1.3.8.1). Catalysed by butyryl-CoA dehydrogenase: P6M73_04560.
- Acetoacetyl-CoA <=> Acetyl-CoA. 2 Acetyl-CoA <=> CoA + Acetoacetyl-CoA (R00238, EC 2.3.1.9). Catalysed by acetyl-CoA C-acetyltransferase: P6M73_04555.
- Aldehyde <=> Fatty acid. Aldehyde + NAD+ + H2O <=> Fatty acid + NADH + H+ (R00631, EC 1.2.1.3). Catalysed by aldehyde dehydrogenase (NAD+): P6M73_10100.
